ZNF596: predicted functional interactions
Reactome functional interaction network. Organism: Homo sapiens.

ZNF596 has a predicted functional interaction (classifier score) with SCRT1 (0.89), SP5 (0.89), VEZF1 (0.89), YY2 (0.89), ZBTB11 (0.89), ZBTB3 (0.89), ZBTB40 (0.89), ZBTB41 (0.89), ZBTB42 (0.89), ZBTB47 (0.89), ZBTB8B (0.89), ZIM3 (0.89), ZKSCAN8 (0.89), ZNF10 (0.90), ZNF100 (0.91), ZNF101 (0.89), ZNF114 (0.89), ZNF132 (0.89), ZNF14 (0.91), ZNF141 (0.89), ZNF142 (0.89), ZNF169 (0.89), ZNF189 (0.89), ZNF195 (0.89), ZNF208 (0.89), ZNF213 (0.89), ZNF221 (0.89), ZNF225 (0.89), ZNF226 (0.89), ZNF251 (0.89), ZNF253 (0.91), ZNF254 (0.89), ZNF257 (0.89), ZNF273 (0.89), ZNF275 (0.89), ZNF28 (0.89), ZNF287 (0.89), ZNF311 (0.89), ZNF32 (0.89), ZNF322 (0.89), ZNF329 (0.89), ZNF331 (0.89), ZNF333 (0.89), ZNF334 (0.89), ZNF341 (0.89), ZNF343 (0.89), ZNF358 (0.89), ZNF37A (0.89), ZNF383 (0.91), ZNF396 (0.89), ZNF408 (0.91), ZNF426 (0.89), ZNF429 (0.89), ZNF430 (0.89), ZNF433 (0.91), ZNF44 (0.89), ZNF441 (0.88), ZNF442 (0.89), ZNF443 (0.88), ZNF449 (0.88), ZNF460 (0.91), ZNF461 (0.89), ZNF479 (0.89), ZNF48 (0.89), ZNF480 (0.89), ZNF485 (0.89), ZNF486 (0.91), ZNF491 (0.89), ZNF492 (0.89), ZNF497 (0.89), ZNF500 (0.89), ZNF501 (0.89), ZNF502 (0.89), ZNF506 (0.89), ZNF517 (0.89), ZNF519 (0.89), ZNF534 (0.89), ZNF554 (0.89), ZNF556 (0.89), ZNF557 (0.89), ZNF558 (0.89), ZNF561 (0.89), ZNF562 (0.89), ZNF563 (0.89), ZNF57 (0.89), ZNF571 (0.89), ZNF575 (0.89), ZNF584 (0.89), ZNF597 (0.89), ZNF611 (0.89), ZNF613 (0.89), ZNF614 (0.89), ZNF615 (0.89), ZNF619 (0.89), ZNF620 (0.89), ZNF621 (0.89), ZNF625 (0.89), ZNF626 (0.89), ZNF627 (0.89), ZNF628 (0.89), ZNF630 (0.89), ZNF652 (0.89), ZNF653 (0.89), ZNF658 (0.89), ZNF660 (0.89), ZNF664 (0.91), ZNF669 (0.89), ZNF670 (0.89), ZNF676 (0.91), ZNF679 (0.91), ZNF680 (0.89), ZNF681 (0.89), ZNF682 (0.89), ZNF683 (0.89), ZNF692 (0.89), ZNF696 (0.89), ZNF697 (0.93), ZNF700 (0.88), ZNF701 (0.89), ZNF707 (0.89), ZNF708 (0.89), ZNF709 (0.89), ZNF713 (0.91), ZNF714 (0.89), ZNF716 (0.89), ZNF718 (0.89), ZNF726 (0.89), ZNF730 (0.89), ZNF732 (0.89), ZNF736 (0.89), ZNF737 (0.89), ZNF75A (0.90), ZNF778 (0.89), ZNF786 (0.89), ZNF79 (0.89), ZNF791 (0.89), ZNF793 (0.89), ZNF799 (0.89), ZNF808 (0.89), ZNF823 (0.89), ZNF829 (0.89), ZNF841 (0.89), ZNF844 (0.89), ZNF878 (0.89), ZNF883 (0.89), ZNF98 (0.89), ZSCAN20 (0.88), ZSCAN23 (0.89), ZSCAN25 (0.89), ZSCAN29 (0.88).
ZNF596 has a predicted functional interaction (classifier score) with ZSCAN30 (0.88), ZSCAN31 (0.89), ZSCAN4 (0.91), ZXDB (0.89).